RNA processing > messenger ribonucleoprotein particle (mRNP) > mRNP export > TREX-2 mRNP trafficking complex > DSS1/Sem1 component
Ostreococcus lucimarinus, MapMan bin assignment (Mercator4 X4, Ensembl Plants 39)

Identifier: 16.9.1.2.4
Parent bin: RNA processing > messenger ribonucleoprotein particle (mRNP) > mRNP export > TREX-2 mRNP trafficking complex

Genes assigned to this bin (1):
- OSTLU_32033 (hypothetical protein)
